Pathway: Citrate cycle (TCA cycle) - Pseudoalteromonas espejiana
KEGG pathway pea00020
Organism: Pseudoalteromonas espejiana (Prokaryotes > Bacteria > other Gammaproteobacteria > Pseudoalteromonas)
Genes are placed on KEGG's reference pathway by orthology. The organism may not use every step.
Class: Metabolism > Carbohydrate metabolism

[Citrate cycle (TCA cycle, Krebs cycle) (module M00009, complete in this genome)]
1. Acetyl-CoA + Oxaloacetate <=> Citrate. Citrate + CoA <=> Acetyl-CoA + H2O + Oxaloacetate (R00351, EC 2.3.3.1, 2.3.3.5). Catalysed by citrate synthase: gltA (PESP_a2068); 2-methylcitrate synthase: prpC (PESP_a1599).
2. Citrate <=> Isocitrate. Citrate <=> cis-Aconitate + H2O (R01325, EC 4.2.1.3). Catalysed by aconitate hydratase 2 / 2-methylisocitrate dehydratase: acnB (PESP_a0233); aconitate hydratase A / 2-methylisocitrate dehydratase: acnA (PESP_a0201). Then: Isocitrate <=> cis-Aconitate + H2O (R01900, EC 4.2.1.3). Catalysed by aconitate hydratase 2 / 2-methylisocitrate dehydratase: acnB; aconitate hydratase A / 2-methylisocitrate dehydratase: acnA. Alternatively: Citrate <=> Isocitrate (R01324, EC 4.2.1.3). Catalysed by aconitate hydratase 2 / 2-methylisocitrate dehydratase: acnB; aconitate hydratase A / 2-methylisocitrate dehydratase: acnA.
3. Isocitrate => 2-Oxoglutarate. Isocitrate + NADP+ <=> Oxalosuccinate + NADPH + H+ (R01899, EC 1.1.1.42). Catalysed by isocitrate dehydrogenase: icd (PESP_a2155), icd (PESP_a2236). Then: Oxalosuccinate <=> 2-Oxoglutarate + CO2 (R00268, EC 1.1.1.42). Catalysed by isocitrate dehydrogenase: icd. Alternatively: Isocitrate + NADP+ <=> 2-Oxoglutarate + CO2 + NADPH + H+ (R00267, EC 1.1.1.42). Catalysed by isocitrate dehydrogenase: icd. Alternatively: Isocitrate + NAD+ <=> 2-Oxoglutarate + CO2 + NADH + H+ (R00709, EC 1.1.1.41). Catalysed by isocitrate dehydrogenase (NAD+): PESP_b0750.
4. 2-Oxoglutarate + Enzyme N6-(lipoyl)lysine => [Dihydrolipoyllysine-residue succinyltransferase] S-succinyldihydrolipoyllysine. 2-Oxoglutarate + Thiamin diphosphate <=> 3-Carboxy-1-hydroxypropyl-ThPP + CO2 (R00621, EC 1.2.4.2). Catalysed by 2-oxoglutarate dehydrogenase E1 component: sucA (PESP_a2063). Then: 3-Carboxy-1-hydroxypropyl-ThPP + Enzyme N6-(lipoyl)lysine <=> [Dihydrolipoyllysine-residue succinyltransferase] S-succinyldihydrolipoyllysine + Thiamin diphosphate (R03316, EC 1.2.4.2). Catalysed by 2-oxoglutarate dehydrogenase E1 component: sucA. Alternatively: 2-Oxoglutarate + Enzyme N6-(lipoyl)lysine <=> [Dihydrolipoyllysine-residue succinyltransferase] S-succinyldihydrolipoyllysine + CO2 (R01700, EC 1.2.4.2). Catalysed by 2-oxoglutarate dehydrogenase E1 component: sucA.
5. [Dihydrolipoyllysine-residue succinyltransferase] S-succinyldihydrolipoyllysine <=> Succinyl-CoA + Enzyme N6-(dihydrolipoyl)lysine. Succinyl-CoA + Enzyme N6-(dihydrolipoyl)lysine <=> CoA + [Dihydrolipoyllysine-residue succinyltransferase] S-succinyldihydrolipoyllysine (R02570, EC 2.3.1.61). Catalysed by 2-oxoglutarate dehydrogenase E2 component (dihydrolipoamide succinyltransferase): sucB (PESP_a2062).
6. Enzyme N6-(dihydrolipoyl)lysine <=> Enzyme N6-(lipoyl)lysine. Enzyme N6-(dihydrolipoyl)lysine + NAD+ <=> Enzyme N6-(lipoyl)lysine + NADH + H+ (R07618, EC 1.8.1.4). Catalysed by dihydrolipoyl dehydrogenase: pdhD (PESP_a2918), pdhD (PESP_a3397).
7. Succinyl-CoA <=> Succinate. ATP + Succinate + CoA <=> ADP + Orthophosphate + Succinyl-CoA (R00405, EC 6.2.1.5). Catalysed by succinyl-CoA synthetase alpha subunit: sucD (PESP_a2060); succinyl-CoA synthetase beta subunit: sucC (PESP_a2061).
8. Succinate <=> Fumarate. Quinone + Succinate <=> Hydroquinone + Fumarate (R02164, EC 1.3.5.1). Catalysed by succinate dehydrogenase flavoprotein subunit: sdhA (PESP_a2065); succinate dehydrogenase iron-sulfur subunit: sdhB (PESP_a2064); succinate dehydrogenase cytochrome b subunit: sdhC (PESP_a2067); succinate dehydrogenase membrane anchor subunit: sdhD (PESP_a2066).
9. Fumarate <=> (S)-Malate. (S)-Malate <=> Fumarate + H2O (R01082, EC 4.2.1.2). Catalysed by fumarate hydratase, class I: fumA (PESP_a2451); fumarate hydratase, class II: fumC (PESP_a0053).
10. (S)-Malate <=> Oxaloacetate. (S)-Malate + NAD+ <=> Oxaloacetate + NADH + H+ (R00342, EC 1.1.1.37). Catalysed by malate dehydrogenase: mdh (PESP_a3389).

[Pyruvate oxidation, pyruvate => acetyl-CoA (module M00307, complete in this genome)]
1. Pyruvate + Thiamin diphosphate => 2-(alpha-Hydroxyethyl)thiamine diphosphate. Pyruvate + Thiamin diphosphate <=> 2-(alpha-Hydroxyethyl)thiamine diphosphate + CO2 (R00014, EC 1.2.4.1). Catalysed by pyruvate dehydrogenase E1 component: aceE (PESP_a3402).
2. 2-(alpha-Hydroxyethyl)thiamine diphosphate + Enzyme N6-(lipoyl)lysine <=> [Dihydrolipoyllysine-residue acetyltransferase] S-acetyldihydrolipoyllysine + Thiamin diphosphate (R03270, EC 1.2.4.1). Catalysed by pyruvate dehydrogenase E1 component: aceE.
3. [Dihydrolipoyllysine-residue acetyltransferase] S-acetyldihydrolipoyllysine <=> Acetyl-CoA + Enzyme N6-(dihydrolipoyl)lysine. Acetyl-CoA + Enzyme N6-(dihydrolipoyl)lysine <=> CoA + [Dihydrolipoyllysine-residue acetyltransferase] S-acetyldihydrolipoyllysine (R02569, EC 2.3.1.12). Catalysed by pyruvate dehydrogenase E2 component (dihydrolipoyllysine-residue acetyltransferase): pdhC (PESP_a3400).
Alternative to steps 1-3: Pyruvate => Acetyl-CoA. Pyruvate + CoA + NAD+ <=> Acetyl-CoA + CO2 + NADH + H+ (R00209, EC 1.2.1.104). Catalysed by pyruvate dehydrogenase E1 component: aceE; dihydrolipoyl dehydrogenase: pdhD; pyruvate dehydrogenase E2 component (dihydrolipoyllysine-residue acetyltransferase): pdhC.
4. Enzyme N6-(dihydrolipoyl)lysine <=> Enzyme N6-(lipoyl)lysine. Reaction R07618 (pdhD), as in step 6 of module M00009.

[Further reactions]
Oxaloacetate => Phosphoenolpyruvate. ATP + Oxaloacetate <=> ADP + Phosphoenolpyruvate + CO2 (R00341, EC 4.1.1.49). Catalysed by phosphoenolpyruvate carboxykinase (ATP): pckA (PESP_a0901).

[Modules complete in this genome]
Citrate cycle, first carbon oxidation, oxaloacetate => 2-oxoglutarate (M00010)
Citrate cycle, second carbon oxidation, 2-oxoglutarate => oxaloacetate (M00011)
Gluconeogenesis, oxaloacetate => fructose-6P (M00003)
Citrate cycle (TCA cycle, Krebs cycle) (M00009)
Pyruvate oxidation, pyruvate => acetyl-CoA (M00307)
Methylcitrate cycle (M00982)
